Organism: Acer truncatum
Source: MapMan bin assignment (PLAZA 5.0)

Genes assigned to this bin (9):
Atru.chr10.2019, Atru.chr11.1125, Atru.chr13.1198, Atru.chr3.4275, Atru.chr4.2503, Atru.chr7.1423, Atru.chr7.1424, Atru.chr7.1425, Atru.chr7.253

MapMan bin: Solute transport > carrier-mediated transport > MFS superfamily > SP family > monosaccharide transporter (STP)
Identifier: 24.2.2.1.6
Parent bin: Solute transport > carrier-mediated transport > MFS superfamily > SP family
